Organism: Trifolium pratense
Source: MapMan bin assignment (PLAZA 5.0)

Genes assigned to this bin (2):
- TPR.G2072
- TPR.G5413

MapMan bin: Protein translocation > endoplasmic reticulum > co-translational insertion system > Sec61 subcomplex > subunit gamma
Identifier: 23.3.1.3.3
Parent bin: Protein translocation > endoplasmic reticulum > co-translational insertion system > Sec61 subcomplex
